Bacterial secretion system - Actinomyces israelii
KEGG pathway air03070
Organism: Actinomyces israelii (Prokaryotes > Bacteria > Actinomycetota > Actinomyces)
Derived from the reference map by orthology, which does not show that the pathway is active here.
Class: Environmental Information Processing > Membrane transport

Genes
* secDF (NCTC12972_00764): preprotein translocase subunit SecD [K03072]
* secF (NCTC12972_00765): preprotein translocase subunit SecF [K03074]
* secE (NCTC12972_01500): Preprotein translocase subunit secE [K03073]
* NCTC12972_00876: preprotein translocase subunit SecG [K03075]
* secY (NCTC12972_01418): preprotein translocase subunit SecY [K03076]
* NCTC12972_00763: preprotein translocase subunit YajC [K03210]
* misCA (NCTC12972_01915): Stage III sporulation protein J [K03217]
* secA (NCTC12972_00231): preprotein translocase subunit SecA [K03070; EC 7.4.2.8]
* ftsY (NCTC12972_01193): Cell division protein FtsY homolog [K03110]
* ffh (NCTC12972_01192): Fifty-four homolog [K03106; EC 3.6.5.4]
* tatA (NCTC12972_00834): Sec-independent protein translocase protein TatA [K03116]
* tatC2 (NCTC12972_00835): Sec-independent protein translocase protein TatCy [K03118]
